Organism: Mus musculus (translated from human by orthology)
Evidence: text mining, prediction, high-throughput screens or automatic expansion of pathway diagrams; not curated as such by hand

Text-mined or predicted regulation:
1. Ins1 (Insulin-1) acts on [this gene product] [REACH, Sparser; PMID 19854158, 24347342, 26064897, 27044659]
2. Ins2 (Insulin-2) acts on [this gene product] [REACH, Sparser; PMID 19854158, 24347342, 26064897, 27044659]
3. Pbx1 (Pre-B-cell leukemia transcription factor 1) acts on [this gene product] [REACH; PMID 32169072]
4. Ar (Androgen receptor) induces transcription of [this gene product] [ExTRI; PMID 16964284, 18487222, 22179832]
5. Tp53 (Cellular tumor antigen p53) induces transcription of [this gene product] [ExTRI; PMID 14500729, 16918502, 21829624]
6. Esr1 (Estrogen receptor) induces transcription of [this gene product] [ExTRI; PMID 17932104]
7. Hsf1 (Heat shock factor protein 1) induces transcription of [this gene product] [ExTRI; PMID 21155232]
8. Transcription factors without a cited paper, each regulates transcription of [this gene product]: Cebpa, Ets1, Fos, Foxa1, Mitf, Runx1, Sox2, Tfap2c [PAZAR, DoRothEA confidence D]; Ctcf [ENCODE-proximal, PAZAR, DoRothEA confidence D]; Mbd1, Sox9 [ReMap, DoRothEA confidence D]; Six5 [ENCODE-proximal]; Stat1 [HOCOMOCO, PAZAR, DoRothEA confidence C]; Thap11 [HOCOMOCO, ReMap, DoRothEA confidence C]
9. Phosphorylation at Tyr114 by Ins1 [REACH, Sparser; PMID 19854158, 24347342, 26064897, 27044659]; Ins2 [REACH, Sparser; PMID 19854158, 24347342, 26064897, 27044659]
10. Phosphorylation at Thr258 by Ins1 [REACH; PMID 19854158]; Ins2 [REACH; PMID 19854158]; [this gene product] [REACH; PMID 19854158]
11. Phosphorylation at Tyr259 by Ins1 [REACH, Sparser; PMID 24347342, 26064897, 27044659]; Ins2 [REACH, Sparser; PMID 24347342, 26064897, 27044659]; Pbx1 [REACH; PMID 32169072]

Target: Phb1
Identifier: P67778
Protein name: Prohibitin 1